# Butanoate metabolism - Acinetobacter proteolyticus
KEGG pathway aprl00650
Organism: Acinetobacter proteolyticus (Prokaryotes > Bacteria > other Gammaproteobacteria > Acinetobacter)
Genes are placed on KEGG's reference pathway by orthology. The organism may not use every step.
Only part of this genome's gene assignments is listed here.
Class: Metabolism > Carbohydrate metabolism

GABA (gamma-Aminobutyrate) shunt (module M00027, partly present):
1) L-Glutamate => 4-Aminobutanoate. Reaction R00261.
2) 4-Aminobutanoate <=> Succinate semialdehyde. 4-Aminobutanoate + 2-Oxoglutarate <=> Succinate semialdehyde + L-Glutamate (R01648, EC 2.6.1.19). Catalysed by 4-aminobutyrate aminotransferase: PY247_19580.
3) Succinate semialdehyde => Succinate. Succinate semialdehyde + NAD+ + H2O <=> Succinate + NADH + H+ (R00713, EC 1.2.1.16). Catalysed by succinate-semialdehyde dehydrogenase / glutarate-semialdehyde dehydrogenase: PY247_02805, PY247_19575. Alternatively: Succinate semialdehyde + NADP+ + H2O <=> Succinate + NADPH + H+ (R00714, EC 1.2.1.16, 1.2.1.79). Catalysed by succinate-semialdehyde dehydrogenase / glutarate-semialdehyde dehydrogenase: PY247_02805, PY247_19575.

Ketone body biosynthesis, acetyl-CoA => acetoacetate/3-hydroxybutyrate/acetone (module M00088, partly present):
1) Acetyl-CoA <=> Acetoacetyl-CoA. 2 Acetyl-CoA <=> CoA + Acetoacetyl-CoA (R00238, EC 2.3.1.9). Catalysed by acetyl-CoA C-acetyltransferase: PY247_01725, PY247_19120.
2) Acetoacetyl-CoA + Acetyl-CoA => (S)-3-Hydroxy-3-methylglutaryl-CoA. Reaction R01978.
3) (S)-3-Hydroxy-3-methylglutaryl-CoA => Acetoacetate + Acetyl-CoA. (S)-3-Hydroxy-3-methylglutaryl-CoA <=> Acetyl-CoA + Acetoacetate (R01360, EC 4.1.3.4). Catalysed by hydroxymethylglutaryl-CoA lyase: PY247_19670.
4) Acetoacetate <=> (R)-3-Hydroxybutanoate. (R)-3-Hydroxybutanoate + NAD+ <=> Acetoacetate + NADH + H+ (R01361, EC 1.1.1.30). Catalysed by 3-hydroxybutyrate dehydrogenase: PY247_01120.
5) From the product of step 3: Acetoacetate => Acetone. Reaction R01366.

Further reactions:
* Acetoacetate <=> Acetoacetyl-CoA. Succinyl-CoA + Acetoacetate <=> Succinate + Acetoacetyl-CoA (R00410, EC 2.8.3.5). Catalysed by 3-oxoacid CoA-transferase subunit A: PY247_01135; 3-oxoacid CoA-transferase subunit B: PY247_01140.
* Succinate <=> Fumarate. Quinone + Succinate <=> Hydroquinone + Fumarate (R02164, EC 1.3.5.1). Catalysed by succinate dehydrogenase flavoprotein subunit: PY247_00875; succinate dehydrogenase iron-sulfur subunit: PY247_00870; succinate dehydrogenase cytochrome b subunit: sdhC (PY247_00885); succinate dehydrogenase membrane anchor subunit: sdhD (PY247_00880).
* Pyruvate => (S)-2-Acetolactate. (S)-2-Acetolactate + CO2 <=> 2 Pyruvate (R00226, EC 2.2.1.6). Catalysed by acetolactate synthase I/II/III large subunit: PY247_19440; acetolactate synthase I/III small subunit: ilvN (PY247_08665).
* Butanoyl-CoA => Crotonoyl-CoA. Butanoyl-CoA + FAD <=> FADH2 + Crotonoyl-CoA (R01175, EC 1.3.8.1). Catalysed by butyryl-CoA dehydrogenase: PY247_04875.
* Crotonoyl-CoA <=> (S)-3-Hydroxybutanoyl-CoA. (S)-3-Hydroxybutanoyl-CoA <=> Crotonoyl-CoA + H2O (R03026, EC 4.2.1.17). Catalysed by enoyl-CoA hydratase: PY247_04870, PY247_19740; 3-hydroxyacyl-CoA dehydrogenase / enoyl-CoA hydratase / 3-hydroxybutyryl-CoA epimerase / enoyl-CoA isomerase: fadB (PY247_03515).
* (S)-3-Hydroxybutanoyl-CoA <=> Acetoacetyl-CoA. (S)-3-Hydroxybutanoyl-CoA + NAD+ <=> Acetoacetyl-CoA + NADH + H+ (R01975, EC 1.1.1.35). Catalysed by 3-hydroxyacyl-CoA dehydrogenase / enoyl-CoA hydratase / 3-hydroxybutyryl-CoA epimerase / enoyl-CoA isomerase: fadB.
* (S)-3-Hydroxybutanoyl-CoA <=> Acetoacetyl-CoA. (S)-3-Hydroxybutanoyl-CoA + NADP+ <=> Acetoacetyl-CoA + NADPH + H+ (R01976, EC 1.1.1.157). Catalysed by 3-hydroxybutyryl-CoA dehydrogenase: PY247_12045, PY247_19750.
* (S)-3-Hydroxybutanoyl-CoA <=> (R)-3-Hydroxybutanoyl-CoA (R03276, EC 5.1.2.3). Catalysed by 3-hydroxyacyl-CoA dehydrogenase / enoyl-CoA hydratase / 3-hydroxybutyryl-CoA epimerase / enoyl-CoA isomerase: fadB.
* (R)-3-Hydroxybutanoyl-CoA <=> Poly-beta-hydroxybutyrate. n (R)-3-Hydroxybutanoyl-CoA <=> Poly-beta-hydroxybutyrate + n CoA (R04254, EC 2.3.1.304). Catalysed by poly[(R)-3-hydroxyalkanoate] polymerase subunit PhaC: PY247_08680.
